Carbohydrate-active enzymes of one genome, by CAZy family (locus or protein name [GenBank protein]).
Glycoside Hydrolases (GH) in 5 proteins; GlycosylTransferases (GT) in 5 proteins; Carbohydrate-Binding Modules (CBM) in 7 proteins

GH23 (1): KEA70_00210 [QUL14726.1]
GH23+CBM50+CBM50 (1): KEA70_03115 [QUL14332.1]
GH57 (2): KEA70_00760 [QUL14824.1]; KEA70_01780 [QUL14996.1]
GH63 (1): KEA70_04620 [QUL14595.1]
GT26 (1): KEA70_01410 [QUL14934.1]
GT28 (1): KEA70_02605 (MurG) [QUL15137.1]
GT51 (1): KEA70_03540 [QUL14402.1]
GT119 (2): KEA70_02485 (RodA) [QUL15120.1]; KEA70_01925 (FtsW) [QUL15022.1]
CBM50 (4): KEA70_00800 [QUL14832.1]; KEA70_00205 [QUL14725.1]; KEA70_03545 [QUL15192.1]; KEA70_01315 [QUL14919.1]
CBM50+CBM50 (2): KEA70_04300 [QUL14541.1]; KEA70_02200 [QUL15072.1]

The entry described above is Treponema pallidum Japan329.